EMBL GEMs Clavibacter michiganensis subsp sepedonicus ATCC 33113: Pentose and glucuronate interconversions
Organism: Clavibacter michiganensis subsp sepedonicus ATCC 33113
3 reactions and 2 genes.
The model file names no subsystems; reactions are grouped by the subsystem or pathway that their identifiers have in BiGG, VMH, KEGG or MetaCyc, so a group may be only a fragment of its pathway.

1. Ribitol transport in via proton symporter
   H+ [extracellular space] + Ribitol [extracellular space] → H+ [cytosol] + Ribitol [cytosol]

2. Ribitol dehydrogenase, EC 1.1.1.56
   Nicotinamide adenine dinucleotide + Ribitol ⇌ H+ + Nicotinamide adenine dinucleotide - reduced + D-Ribulose  (cytosol)
   Genes: WP_012298537.1

3. RBK Dr, EC 2.7.1.16, 2.7.1.47
   ATP + D-Ribulose → ADP + H+ + D-Ribulose 5-phosphate  (cytosol)
   Genes: WP_041464255.1